MapMan bin: RNA biosynthesis > transcriptional regulation > transcriptional co-activator (P15)
Species: Spirodela polyrhiza
Database: MapMan bin assignment (PLAZA 5.0)
Identifier: 15.5.53
Parent bin: RNA biosynthesis > transcriptional regulation

Genes assigned to this bin (2):
- Spipo26G0027200
- Spipo4G0098700
